A KEGG organism pathway
Organism: Mycobacterium burgundiense (Prokaryotes > Bacteria > Actinomycetota > Mycolicibacterium)
The steps and any description are KEGG's general ones. This genome's genes are matched to them by orthology.
Only part of this genome's gene assignments is listed here.

[Reactions]
* L-Aspartate => 4-Phospho-L-aspartate. ATP + L-Aspartate <=> ADP + 4-Phospho-L-aspartate (R00480, EC 2.7.2.4). Catalysed by aspartate kinase: MU0053_000235.
* Sulfate => Adenylyl sulfate. ATP + Sulfate <=> Diphosphate + Adenylyl sulfate (R00529, EC 2.7.7.4). Catalysed by bifunctional enzyme CysN/CysC: cysN (MU0053_001222); sulfate adenylyltransferase subunit 2: cysD (MU0053_001221).
* Pyruvate + L-Aspartate 4-semialdehyde => (2S,4S)-4-Hydroxy-2,3,4,5-tetrahydrodipicolinate. L-Aspartate 4-semialdehyde + Pyruvate <=> (2S,4S)-4-Hydroxy-2,3,4,5-tetrahydrodipicolinate + H2O (R10147, EC 4.3.3.7). Catalysed by 4-hydroxy-tetrahydrodipicolinate synthase: dapA (MU0053_003099), MU0053_005086.
* (2S,4S)-4-Hydroxy-2,3,4,5-tetrahydrodipicolinate => 2,3,4,5-Tetrahydrodipicolinate. 2,3,4,5-Tetrahydrodipicolinate + NAD+ + H2O <=> (2S,4S)-4-Hydroxy-2,3,4,5-tetrahydrodipicolinate + NADH + H+ (R04198, EC 1.17.1.8). Catalysed by 4-hydroxy-tetrahydrodipicolinate reductase: dapB (MU0053_003113), MU0053_003379.
* (2S,4S)-4-Hydroxy-2,3,4,5-tetrahydrodipicolinate => 2,3,4,5-Tetrahydrodipicolinate. 2,3,4,5-Tetrahydrodipicolinate + NADP+ + H2O <=> (2S,4S)-4-Hydroxy-2,3,4,5-tetrahydrodipicolinate + NADPH + H+ (R04199, EC 1.17.1.8). Catalysed by 4-hydroxy-tetrahydrodipicolinate reductase: dapB, MU0053_003379.

[Other genes on the map]
* MU0053_000236: aspartate-semialdehyde dehydrogenase [K00133; EC 1.2.1.11]

This pathway is Monobactam biosynthesis - Mycobacterium burgundiense.
KEGG pathway mbug00261
Class: Metabolism > Biosynthesis of other secondary metabolites
